A KEGG organism pathway
Organism: Leisingera caerulea (Prokaryotes > Bacteria > Alphaproteobacteria > Leisingera)
Genes are placed on KEGG's reference pathway by orthology. The organism may not use every step.

Reaction sequence 1:
Step 1: D-Glyceraldehyde 3-phosphate + Pyruvate <=> 1-Deoxy-D-xylulose 5-phosphate. Pyruvate + D-Glyceraldehyde 3-phosphate <=> 1-Deoxy-D-xylulose 5-phosphate + CO2 (R05636, EC 2.2.1.7). Catalysed by 1-deoxy-D-xylulose-5-phosphate synthase: dxs (K3721_17970).
Step 2: 1-Deoxy-D-xylulose 5-phosphate => 2-C-Methyl-D-erythritol 4-phosphate. 2-C-Methyl-D-erythritol 4-phosphate + NADP+ <=> 1-Deoxy-D-xylulose 5-phosphate + NADPH + H+ (R05688, EC 1.1.1.267). Catalysed by 1-deoxy-D-xylulose-5-phosphate reductoisomerase: dxr (K3721_09365).
Step 3: 2-C-Methyl-D-erythritol 4-phosphate => 4-(Cytidine 5'-diphospho)-2-C-methyl-D-erythritol. 2-C-Methyl-D-erythritol 4-phosphate + CTP <=> 4-(Cytidine 5'-diphospho)-2-C-methyl-D-erythritol + Diphosphate (R05633, EC 2.7.7.60). Catalysed by 2-C-methyl-D-erythritol 4-phosphate cytidylyltransferase / 2-C-methyl-D-erythritol 2,4-cyclodiphosphate synthase: K3721_09100.
Step 4: 4-(Cytidine 5'-diphospho)-2-C-methyl-D-erythritol => 2-Phospho-4-(cytidine 5'-diphospho)-2-C-methyl-D-erythritol. 4-(Cytidine 5'-diphospho)-2-C-methyl-D-erythritol + ATP <=> 2-Phospho-4-(cytidine 5'-diphospho)-2-C-methyl-D-erythritol + ADP (R05634, EC 2.7.1.148). Catalysed by 4-diphosphocytidyl-2-C-methyl-D-erythritol kinase: K3721_03245.
Step 5: 2-Phospho-4-(cytidine 5'-diphospho)-2-C-methyl-D-erythritol => 2-C-Methyl-D-erythritol 2,4-cyclodiphosphate. 2-Phospho-4-(cytidine 5'-diphospho)-2-C-methyl-D-erythritol <=> 2-C-Methyl-D-erythritol 2,4-cyclodiphosphate + CMP (R05637, EC 4.6.1.12). Catalysed by 2-C-methyl-D-erythritol 4-phosphate cytidylyltransferase / 2-C-methyl-D-erythritol 2,4-cyclodiphosphate synthase: K3721_09100.
Step 6: 2-C-Methyl-D-erythritol 2,4-cyclodiphosphate => 1-Hydroxy-2-methyl-2-butenyl 4-diphosphate. 2-C-Methyl-D-erythritol 2,4-cyclodiphosphate + 2 Reduced ferredoxin <=> 1-Hydroxy-2-methyl-2-butenyl 4-diphosphate + H2O + 2 Oxidized ferredoxin (R08689, EC 1.17.7.1). Catalysed by (E)-4-hydroxy-3-methylbut-2-enyl-diphosphate synthase: ispG (K3721_10535). Alternatively: 1-Hydroxy-2-methyl-2-butenyl 4-diphosphate + H2O + Oxidized flavodoxin <=> 2-C-Methyl-D-erythritol 2,4-cyclodiphosphate + Reduced flavodoxin (R10859, EC 1.17.7.3). Catalysed by (E)-4-hydroxy-3-methylbut-2-enyl-diphosphate synthase: ispG.
Step 7: 1-Hydroxy-2-methyl-2-butenyl 4-diphosphate => Isopentenyl diphosphate. 1-Hydroxy-2-methyl-2-butenyl 4-diphosphate + 2 Reduced ferredoxin + 2 H+ <=> Isopentenyl diphosphate + 2 Oxidized ferredoxin + H2O (R05884, EC 1.17.7.4). Catalysed by 4-hydroxy-3-methylbut-2-en-1-yl diphosphate reductase: ispH (K3721_00870).
Step 8: Isopentenyl diphosphate <=> Dimethylallyl diphosphate (R01123, EC 5.3.3.2). Catalysed by isopentenyl-diphosphate Delta-isomerase: idi (K3721_16720).

Reaction sequence 2 (genes listed for only part of it):
Step 1: Dimethylallyl diphosphate + Isopentenyl diphosphate => Geranyl diphosphate. Dimethylallyl diphosphate + Isopentenyl diphosphate <=> Diphosphate + Geranyl diphosphate (R01658, EC 2.5.1.1). Catalysed by farnesyl diphosphate synthase: K3721_17975.
Step 2: Geranyl diphosphate + Isopentenyl diphosphate => trans,trans-Farnesyl diphosphate. Geranyl diphosphate + Isopentenyl diphosphate <=> Diphosphate + trans,trans-Farnesyl diphosphate (R02003, EC 2.5.1.10). Catalysed by farnesyl diphosphate synthase: K3721_17975.
Step 3: trans,trans-Farnesyl diphosphate + Isopentenyl diphosphate => Geranylgeranyl diphosphate. Reaction R02061. No gene is listed for this step.

Further reactions:
- Acetyl-CoA <=> Acetoacetyl-CoA. 2 Acetyl-CoA <=> CoA + Acetoacetyl-CoA (R00238, EC 2.3.1.16, 2.3.1.9). Catalysed by acetyl-CoA C-acetyltransferase: K3721_21770, K3721_03290, K3721_04190, K3721_06685, K3721_16895, K3721_18615.
- trans-Anhydromevalonate 5-phosphate => Isopentenyl phosphate. trans-Anhydromevalonate 5-phosphate <=> Isopentenyl phosphate + CO2 (R12895, EC 4.1.1.126). Catalysed by flavin prenyltransferase: K3721_21780.
- 1-Hydroxy-2-methyl-2-butenyl 4-diphosphate => Dimethylallyl diphosphate. Dimethylallyl diphosphate + 2 Oxidized ferredoxin + H2O <=> 1-Hydroxy-2-methyl-2-butenyl 4-diphosphate + 2 Reduced ferredoxin + 2 H+ (R08210, EC 1.17.7.4). Catalysed by 4-hydroxy-3-methylbut-2-en-1-yl diphosphate reductase: ispH.
- trans,trans-Farnesyl diphosphate => di-trans,poly-cis-Undecaprenyl diphosphate. trans,trans-Farnesyl diphosphate + 8 Isopentenyl diphosphate <=> di-trans,poly-cis-Undecaprenyl diphosphate + 8 Diphosphate (R06447, EC 2.5.1.31). Catalysed by undecaprenyl diphosphate synthase: K3721_09375.
- trans,trans-Farnesyl diphosphate => all-trans-Octaprenyl diphosphate. trans,trans-Farnesyl diphosphate + 5 Isopentenyl diphosphate <=> all-trans-Octaprenyl diphosphate + 5 Diphosphate (R09248, EC 2.5.1.90). Catalysed by octaprenyl-diphosphate synthase: K3721_03250.

Compounds on the reference map, across all species:
Pyruvate; Acetyl-CoA; D-Glyceraldehyde 3-phosphate; Isopentenyl diphosphate; Dimethylallyl diphosphate; Acetoacetyl-CoA; Geranyl diphosphate; Geranylgeranyl diphosphate; (S)-3-Hydroxy-3-methylglutaryl-CoA; (R)-Mevalonate; trans,trans-Farnesyl diphosphate; (R)-5-Phosphomevalonate; (2E,6E)-Farnesol; (R)-5-Diphosphomevalonate; all-trans-Hexaprenyl diphosphate; cis-1,4-Polyisoprene; 2-trans,6-trans-Farnesal; all-trans-Nonaprenyl diphosphate; all-trans-Octaprenyl diphosphate; all-trans-Heptaprenyl diphosphate; Protein C-terminal S-farnesyl-L-cysteine; di-trans,poly-cis-Undecaprenyl diphosphate; Protein C-terminal S-farnesyl-L-cysteine methyl ester; Phytyl diphosphate; ditrans,polycis-Polyprenyl diphosphate; Polyprenol; 2-C-Methyl-D-erythritol 4-phosphate; 4-(Cytidine 5'-diphospho)-2-C-methyl-D-erythritol; 2-Phospho-4-(cytidine 5'-diphospho)-2-C-methyl-D-erythritol; 1-Deoxy-D-xylulose 5-phosphate; 2-C-Methyl-D-erythritol 2,4-cyclodiphosphate; 1-Hydroxy-2-methyl-2-butenyl 4-diphosphate; Isoprene; 2-cis,6-trans-Farnesyl diphosphate; all-trans-Decaprenyl diphosphate; trans,octacis-Decaprenyl diphosphate; Farnesylcysteine; 2-cis,6-cis-Farnesyl diphosphate; tritrans,heptacis-Undecaprenyl diphosphate; trans,polycis-Polyprenyl diphosphate; S-Farnesyl protein; trans,trans-Farnesyl phosphate; Isopentenyl phosphate; (R)-Mevalonate 3-phosphate; (R)-Mevalonate 3,5-bisphosphate; trans-Anhydromevalonate 5-phosphate

This pathway is Terpenoid backbone biosynthesis - Leisingera caerulea.
KEGG pathway lcae00900
Class: Metabolism > Metabolism of terpenoids and polyketides

Terpenoids, also known as isoprenoids, are a large class of natural products consisting of isoprene (C5) units. There are two biosynthetic pathways, the mevalonate pathway and the non-mevalonate pathway or the MEP/DOXP pathway, for the terpenoid building blocks: isopentenyl diphosphate (IPP) and dimethylallyl diphosphate (DMAPP). The action of prenyltransferases then generates higher-order building blocks: geranyl diphosphate (GPP), farsenyl diphosphate (FPP), and geranylgeranyl diphosphate (GGPP), which are the precursors of monoterpenoids (C10), sesquiterpenoids (C15), and diterpenoids (C20), respectively. Condensation of these building blocks gives rise to the precursors of sterols (C30) and carotenoids (C40). The MEP/DOXP pathway is absent in higher animals and fungi, but in green plants the MEP/DOXP and mevalonate pathways co-exist in separate cellular compartments. The MEP/DOXP pathway, operating in the plastids, is responsible for the formation of essential oil monoterpenes and linalyl acetate, some sesquiterpenes, diterpenes, and carotenoids and phytol. The mevalonate pathway, operating in the cytosol, gives rise to triterpenes, sterols, and most sesquiterpenes.

Modules complete in this genome:
- C10-C20 isoprenoid biosynthesis, bacteria (M00364)
- C5 isoprenoid biosynthesis, non-mevalonate pathway (M00096)

Related pathways:
- Glycolysis / Gluconeogenesis; Steroid biosynthesis; Ubiquinone and other terpenoid-quinone biosynthesis; Cysteine and methionine metabolism; Carotenoid biosynthesis
